Organism: Bifidobacterium moukalabense DSM 27321. Proteins placed by automatic annotation (unreviewed entries).

Member: glucose-1-phosphate adenylyltransferase (EC 2.7.7.27). Genes: glgC (BMOU_0945, W4N8R9)
  alpha-D-glucose 1-phosphate + ATP + H(+) = ADP-alpha-D-glucose + diphosphate [RHEA:12120]
Other members. Genes: glgB (BMOU_0836, W4N8E9)

Pathway: glycogen biosynthesis (glycan biosynthesis) in Bifidobacterium moukalabense DSM 27321.
